Organism: Paenibacillus zeisoli. Proteins placed by automatic annotation (unreviewed entries).

Member: phosphatidylglycerol--prolipoprotein diacylglyceryl transferase (EC 2.5.1.145). Genes: lgt (EJP77_11035, A0A433XD94), lgt (EJP77_11380, A0A433XDE4)
  L-cysteinyl-[prolipoprotein] + a 1,2-diacyl-sn-glycero-3-phospho-(1'-sn-glycerol) = an S-1,2-diacyl-sn-glyceryl-L-cysteinyl-[prolipoprotein] + sn-glycerol 1-phosphate + H(+) [RHEA:56712]

Pathway: lipoprotein biosynthesis (diacylglyceryl transfer) (protein modification) in Paenibacillus zeisoli.
